A KEGG organism pathway
Organism: Ehrlichia canis (Prokaryotes > Bacteria > Alphaproteobacteria > Ehrlichia)
Derived from the reference map by orthology, which does not show that the pathway is active here.

Reaction sequence 1:
Step 1: Pimeloyl-[acyl-carrier protein] => 8-Amino-7-oxononanoate. Pimeloyl-[acyl-carrier protein] + L-Alanine <=> 8-Amino-7-oxononanoate + Acyl-carrier protein + CO2 (R10124, EC 2.3.1.47). Catalysed by 8-amino-7-oxononanoate synthase: Ecaj_0171.
Step 2: New starting compound: Pimeloyl-CoA => 8-Amino-7-oxononanoate. Pimeloyl-CoA + L-Alanine <=> 8-Amino-7-oxononanoate + CoA + CO2 (R03210, EC 2.3.1.47). Catalysed by 8-amino-7-oxononanoate synthase: Ecaj_0171.
Step 3: 8-Amino-7-oxononanoate => 7,8-Diaminononanoate. S-Adenosyl-L-methionine + 8-Amino-7-oxononanoate <=> S-Adenosyl-4-methylthio-2-oxobutanoate + 7,8-Diaminononanoate (R03231, EC 2.6.1.62). Catalysed by adenosylmethionine---8-amino-7-oxononanoate aminotransferase: Ecaj_0376.
Step 4: 7,8-Diaminononanoate => Dethiobiotin. ATP + 7,8-Diaminononanoate + CO2 <=> ADP + Orthophosphate + Dethiobiotin (R03182, EC 6.3.3.3). Catalysed by dethiobiotin synthetase: Ecaj_0888.
Step 5: Dethiobiotin => Biotin. Dethiobiotin + Sulfur donor + 2 S-Adenosyl-L-methionine + 2 e- + 2 H+ <=> Biotin + 2 L-Methionine + 2 5'-Deoxyadenosine (R01078, EC 2.8.1.6). Catalysed by biotin synthase: Ecaj_0657.

Reaction sequence 2 (genes listed for only part of it):
Step 1: Malonyl-[acyl-carrier protein] => Malonyl-[acp] methyl ester. S-Adenosyl-L-methionine + Malonyl-[acyl-carrier protein] <=> S-Adenosyl-L-homocysteine + Malonyl-[acp] methyl ester (R09543, EC 2.1.1.197). Catalysed by malonyl-CoA O-methyltransferase: Ecaj_0014.
Step 2: Malonyl-[acp] methyl ester => 3-Ketoglutaryl-[acp] methyl ester. Malonyl-[acp] methyl ester + Malonyl-[acyl-carrier protein] <=> 3-Ketoglutaryl-[acp] methyl ester + CO2 + Acyl-carrier protein (R10115, EC 2.3.1.179). Catalysed by 3-oxoacyl-[acyl-carrier-protein] synthase II: Ecaj_0218.
Step 3: 3-Ketoglutaryl-[acp] methyl ester => 3-Hydroxyglutaryl-[acp] methyl ester. 3-Ketoglutaryl-[acp] methyl ester + NADPH + H+ <=> 3-Hydroxyglutaryl-[acp] methyl ester + NADP+ (R10116, EC 1.1.1.100). Catalysed by 3-oxoacyl-[acyl-carrier protein] reductase: Ecaj_0374.
Step 4: 3-Hydroxyglutaryl-[acp] methyl ester => Enoylglutaryl-[acp] methyl ester. 3-Hydroxyglutaryl-[acp] methyl ester <=> Enoylglutaryl-[acp] methyl ester + H2O (R10117, EC 4.2.1.59). Catalysed by 3-hydroxyacyl-[acyl-carrier-protein] dehydratase: Ecaj_0865.
Step 5: Enoylglutaryl-[acp] methyl ester => Glutaryl-[acp] methyl ester. Enoylglutaryl-[acp] methyl ester + NADPH + H+ <=> Glutaryl-[acp] methyl ester + NADP+ (R10118, EC 1.3.1.10). Catalysed by enoyl-[acyl-carrier protein] reductase I: Ecaj_0269.
Step 6: Glutaryl-[acp] methyl ester => 3-Ketopimeloyl-[acp] methyl ester. Glutaryl-[acp] methyl ester + Malonyl-[acyl-carrier protein] <=> 3-Ketopimeloyl-[acp] methyl ester + CO2 + Acyl-carrier protein (R10119, EC 2.3.1.179). Catalysed by 3-oxoacyl-[acyl-carrier-protein] synthase II: Ecaj_0218.
Step 7: 3-Ketopimeloyl-[acp] methyl ester => 3-Hydroxypimeloyl-[acp] methyl ester. 3-Ketopimeloyl-[acp] methyl ester + NADPH + H+ <=> 3-Hydroxypimeloyl-[acp] methyl ester + NADP+ (R10120, EC 1.1.1.100). Catalysed by 3-oxoacyl-[acyl-carrier protein] reductase: Ecaj_0374.
Step 8: 3-Hydroxypimeloyl-[acp] methyl ester => Enoylpimeloyl-[acp] methyl ester. 3-Hydroxypimeloyl-[acp] methyl ester <=> Enoylpimeloyl-[acp] methyl ester + H2O (R10121, EC 4.2.1.59). Catalysed by 3-hydroxyacyl-[acyl-carrier-protein] dehydratase: Ecaj_0865.
Step 9: Enoylpimeloyl-[acp] methyl ester => Pimeloyl-[acyl-carrier protein] methyl ester. Enoylpimeloyl-[acp] methyl ester + NADPH + H+ <=> Pimeloyl-[acyl-carrier protein] methyl ester + NADP+ (R10122, EC 1.3.1.10). Catalysed by enoyl-[acyl-carrier protein] reductase I: Ecaj_0269.
Step 10: Pimeloyl-[acyl-carrier protein] methyl ester => Pimeloyl-[acyl-carrier protein]. Reaction R09725. No gene is listed for this step.

Further reactions:
* 8-Amino-7-(carboxyamino)nonanoate => Dethiobiotin. 8-Amino-7-(carboxyamino)nonanoate + ATP <=> Dethiobiotin + ADP + Orthophosphate (R12934, EC 6.3.3.3). Catalysed by dethiobiotin synthetase: Ecaj_0888.
* Biotin => Biotinyl-5'-AMP. ATP + Biotin <=> Diphosphate + Biotinyl-5'-AMP (R01074, EC 6.3.4.15). Catalysed by BirA family transcriptional regulator, biotin operon repressor / biotin---[acetyl-CoA-carboxylase] ligase: Ecaj_0240.
* Biotinyl-5'-AMP => Holo-[carboxylase]. Biotinyl-5'-AMP + Apo-[carboxylase] <=> AMP + Holo-[carboxylase] (R05145, EC 6.3.4.15). Catalysed by BirA family transcriptional regulator, biotin operon repressor / biotin---[acetyl-CoA-carboxylase] ligase: Ecaj_0240.

This pathway is Biotin metabolism - Ehrlichia canis.
KEGG pathway ecn00780
Class: Metabolism > Metabolism of cofactors and vitamins

Modules complete in this genome:
* Biotin biosynthesis, pimeloyl-ACP/CoA => biotin (M00123)
